Path2Models BMID000000141392: Porphyrin and chlorophyll metabolism
Organism: Trichoplax adhaerens
18 reactions and 18 genes.
The model assigns no subsystems; reactions are grouped by the KEGG pathway of their KEGG reaction, so a group may be only a fragment of its pathway. Arrows are two-way because the pipeline did not curate directions.

reaction | equation | compartment | EC | gene rule | PMID
succinyl-CoA:glycine C-succinyltransferase (decarboxylating) | H(+) + glycine + succinyl-CoA(5-) <-> CoA + CO(2) + 5-aminolevulinate | intracellular | 2.3.1.37 | TRIADDRAFT_55298 | -
5-aminolevulinate hydro-lyase (adding 5-aminolevulinate and cyclizing; porphobilinogen-forming) | H(+) + 2 H2O + porphobilinogen(1-) <-> 2 5-aminolevulinate | intracellular | 4.2.1.24 | TRIADDRAFT_20853 | -
Coproporphyrinogen:oxygen oxidoreductase(decarboxylating) | 2 H(+) + dioxygen + coproporphyrinogen III(4-) <-> 2 CO(2) + 2 H2O + protoporphyrinogen(2-) | intracellular | 1.3.3.3 | TRIADDRAFT_25736 | -
Uroporphyrinogen-III carboxy-lyase | 4 H(+) + uroporphyrinogen III(8-) <-> 4 CO(2) + coproporphyrinogen III(4-) | intracellular | 4.1.1.37 | TRIADDRAFT_27497 or TRIADDRAFT_27704 | -
Uroporphyrinogen I carboxy-lyase | 4 H(+) + uroporphyrinogen I <-> 4 CO(2) + coproporphyrinogen I | intracellular | 4.1.1.37 | TRIADDRAFT_27497 or TRIADDRAFT_27704 | -
coproporphyrinogen-III:S-adenosyl-L-methionine oxidoreductase(decarboxylating) | 2 CO(2) + 2 5'-deoxyadenosine + protoporphyrinogen(2-) + 2 L-methionine zwitterion <-> 2 S-adenosyl-L-methionine + coproporphyrinogen III(4-) | intracellular | 1.3.99.22 | TRIADDRAFT_25736 | -
protoporphyrinogen-IX:oxygen oxidoreductase | 3 hydrogen peroxide + Protoporphyrin <-> protoporphyrinogen(2-) + 3 dioxygen | intracellular | 1.3.3.4 | TRIADDRAFT_31028 | -
Fe(II):oxygen oxidoreductase | 4 H(+) + 4 Fe(2+) + dioxygen <-> 4 Fe(3+) + 2 H2O | intracellular | 1.16.3.1 | TRIADDRAFT_37648 | -
protoporphyrinogen IX:menaquinone oxidoreductase | Protoporphyrin + 3 Menaquinol <-> protoporphyrinogen(2-) + 3 Menaquinone | intracellular | 1.3.5.3 | TRIADDRAFT_31028 | -
UDPglucuronate beta-D-glucuronosyltransferase(acceptor-unspecific) | bilirubin(2-) + 2 UDP-alpha-D-glucuronate(3-) <-> bis(beta-glucosyluronate)bilirubin + 2 UDP | intracellular | 2.4.1.17 | TRIADDRAFT_54143 or TRIADDRAFT_54724 or TRIADDRAFT_54725 | -
Cytochrome c apocytochrome-c-lyase | holocytochrome c <-> heme b + Apocytochrome c | intracellular | 4.4.1.17 | TRIADDRAFT_28549 | -
protoheme IX farnesyltransferase | H2O + heme b + Farnesyl diphosphate <-> diphosphate(3-) + ferroheme o | intracellular | 2.5.1.- | TRIADDRAFT_34046 | -
R07412 | ferroheme o <-> heme a | intracellular | - | TRIADDRAFT_32984 | -
L-glutamate:tRNA(Glu) ligase (AMP-forming) | ATP + L-glutamate + tRNA(Glu) <-> diphosphate(3-) + AMP + L-glutamyl-tRNA(Glu) | intracellular | 6.1.1.17, 6.1.1.24 | TRIADDRAFT_54976 or TRIADDRAFT_29866 | -
protoheme ferro-lyase (protoporphyrin-forming) | 2 H(+) + heme b <-> Fe(2+) + Protoporphyrin | intracellular | 4.99.1.1 | TRIADDRAFT_50124 | -
porphobilinogen:(4-[2-carboxyethyl]-3-[carboxymethyl]pyrrol-2-yl)methyltransferase (hydrolysing) | H2O + 4 porphobilinogen(1-) <-> 4 NH4(+) + preuroporphyrinogen(8-) | intracellular | 2.5.1.61, 4.2.1.24, 4.3.1.8 | TRIADDRAFT_56012 | -
ATP:cob(I)yrinic acid-a,c-diamide Cobeta-adenosyltransferase | H(+) + ATP + Cob(I)yrinate a,c diamide <-> adenosylcob(III)yrinate a,c-diamide + triphosphate(4-) | intracellular | 2.5.1.17 | TRIADDRAFT_32318 | -
ATP:cobinamide Cobeta-adenosyltransferase | H(+) + cob(I)inamide + ATP <-> triphosphate(4-) + adenosylcobinamide | intracellular | 2.5.1.17 | TRIADDRAFT_32318 | -

Genes: TRIADDRAFT_55298, TRIADDRAFT_25736, TRIADDRAFT_54143, TRIADDRAFT_54724, TRIADDRAFT_54725, TRIADDRAFT_28549, TRIADDRAFT_34046, TRIADDRAFT_50124, TRIADDRAFT_37648, TRIADDRAFT_31028, TRIADDRAFT_27497, TRIADDRAFT_27704, TRIADDRAFT_56012, TRIADDRAFT_20853, TRIADDRAFT_54976, TRIADDRAFT_29866, TRIADDRAFT_32318, TRIADDRAFT_32984